AGORA2 Lachnospiraceae nov ERR2221181: Cell wall biosynthesis
Organism: Lachnospiraceae nov ERR2221181
29 reactions and 17 genes.
Reactions are grouped by the subsystem they have in other AGORA2 strains.

- N-Acetyl-beta-D-mannosaminyl-1,4-N-acetyl-D- glucosaminyldiphosphoundecaprenol + 45 CDPglycerol <=> 45 CMP + 45 H+ + Prenol-45n teichoic acid in the cytoplasm. CDP-glycerol polyglycerophosphate glycerophosphotransferase, no gene assigned. MetaNetX MNXR28650.
- 45 D-alanine + 45 ATP + Prenol-45n teichoic acid => 45 AMP + 45 H2O + 45 Diphosphate + Prenol-45n teichoic acid-alanine substituted in the cytoplasm. D-alanine-polyphosphoribitol ligase, no gene assigned. MetaNetX MNXR28649.
- Peptidoglycan polymer (n-1 subunits) + Prenol-45n teichoic acid-alanine substituted <=> glycerol teichoic acid (n=45), linked, D-ala substituted + Undecaprenyl phosphate in the cytoplasm. Teichoic acid D-alanine substituted export, no gene assigned. MetaNetX MNXR28654.
- UDP-N-acetyl-alpha-D-glucosamine(2-) + Undecaprenyl phosphate => UMP + Undecaprenyl diphospho N-acetyl-glucosamine in the cytoplasm. UDP-N-acetylglucosamine:undecaprenylphosphate N-acetylglucosamine -1-phosphate transferase (EC 2.7.8.33), no gene assigned. MetaNetX MNXR81467.
- H2O + 30 UDP-N-acetyl-D-galactosamine(2-) + 30 UDPglucose <=> minor teichoic acid (acetylgalactosamine glucose phosphate, n=30) + 30 UDP + 30 UMP in the cytoplasm. Minor teichoic acid synthesis (n=30), no gene assigned. MetaNetX MNXR84311.
- UDP-N-acetylmuramoyl-L-alanyl-gamma-D-glutamyl-L-lysyl-D-alanyl-D-alanine + Undecaprenyl phosphate => Undecaprenyl-diphospho-N-acetylmuramoyl-L-alanyl-gamma-D-glutamyl-L-lysyl-D-alanyl-D-alanine + UMP in the cytoplasm. phospho-N-acetylmuramoyl-pentapeptide-transferase (gamma-glutamate) (EC 2.7.8.13), encoded by ERR2221181.contigs.RAST.CDS.2957. MetaNetX MNXR55822.
- Undecaprenyl-diphospho-N-acetylmuramoyl-L-alanyl-gamma-D-glutamyl-L-lysyl-D-alanyl-D-alanine + UDP-N-acetyl-alpha-D-glucosamine(2-) => H+ + Undecaprenyl-diphospho-N-acetylmuramoyl-(N-acetylglucosamine)-L-alanyl-gamma-D-glutamyl-L-lysyl-D-alanyl-D-alanine + UDP in the cytoplasm. UDP-N-acetylglucosamine-N-acetylmuramyl-(pentapeptide)pyrophosphoryl-undecaprenol N-acetylglucosamine transferase (EC 2.4.1.227), encoded by ERR2221181.contigs.RAST.CDS.2348. MetaNetX MNXR55984.
- ATP + Ammonium + Undecaprenyl-diphospho-N-acetylmuramoyl-(N-acetylglucosamine)-L-alanyl-gamma-D-glutamyl-L-lysyl-D-alanyl-D-alanine => ADP + H+ + phosphate + Undecaprenyl-diphospho-N-acetylmuramoyl-(N-acetylglucosamine)-L-alanyl-D-isoglutaminyl-L-lysyl-D-alanyl-D-alanine in the cytoplasm. glutamine synthetase (uaaGgla) (EC 6.3.1.2), encoded by ERR2221181.contigs.RAST.CDS.1414. MetaNetX MNXR83020.
- Undecaprenyl phosphate + UDP-N-acetylmuramoyl-L-alanyl-D-glutamyl-meso-2,6-diaminopimeloyl-D-alanyl-D-alanine => Undecaprenyl-diphospho-N-acetylmuramoyl-L-alanyl-D-glutamyl-meso-2,6-diaminopimeloyl-D-alanyl-D-alanine + UMP in the cytoplasm. phospho-N-acetylmuramoyl-pentapeptide-transferase (meso-2,6-diaminopimelate) (EC 2.7.8.13), encoded by ERR2221181.contigs.RAST.CDS.2957. MetaNetX MNXR4101.
- UDP-N-acetyl-alpha-D-glucosamine(2-) + Undecaprenyl-diphospho-N-acetylmuramoyl-L-alanyl-D-glutamyl-meso-2,6-diaminopimeloyl-D-alanyl-D-alanine => H+ + Undecaprenyl-diphospho-N-acetylmuramoyl-(N-acetylglucosamine)-L-ala-D-glu-meso-2,6-diaminopimeloyl-D-ala-D-ala + UDP in the cytoplasm. UDP-N-acetylglucosamine-N-acetylmuramyl-(pentapeptide)pyrophosphoryl-undecaprenol N-acetylglucosamine transferase (EC 2.4.1.227), encoded by ERR2221181.contigs.RAST.CDS.2348. MetaNetX MNXR55985.
- ATP + Ammonium + Undecaprenyl-diphospho-N-acetylmuramoyl-(N-acetylglucosamine)-L-ala-D-glu-meso-2,6-diaminopimeloyl-D-ala-D-ala => ADP + H+ + phosphate + Undecaprenyl-diphospho-N-acetylmuramoyl-(N-acetylglucosamine)-L-alanyl-D-glutaminyl-meso-2,6-diaminopimeloyl-D-alanyl-D-alanine in the cytoplasm. glutamine synthetase (uaagmda) (EC 6.3.1.2), encoded by ERR2221181.contigs.RAST.CDS.1414. MetaNetX MNXR83021.
- Peptidoglycan polymer (n-1 subunits) + H+ + Undecaprenyl-diphospho-N-acetylmuramoyl-(N-acetylglucosamine)-L-ala-D-glu-meso-2,6-diaminopimeloyl-D-ala-D-ala => Peptidoglycan polymer (n subunits) + CO2 + Undecaprenyl diphosphate in the cytoplasm. Peptidoglycan subunit synthesis, encoded by ERR2221181.contigs.RAST.CDS.1384 or ERR2221181.contigs.RAST.CDS.1042. MetaNetX MNXR67415.
- H2O + Undecaprenyl diphosphate => H+ + phosphate + Undecaprenyl phosphate in the cytoplasm. undecaprenyl-diphosphatase (EC 3.6.1.27), encoded by ERR2221181.contigs.RAST.CDS.2624. MetaNetX MNXR55989.
- Peptidoglycan polymer (n-1 subunits) + Prenol-45n teichoic acid-glucose substituted <=> glycerol teichoic acid (n=45), linked, glucose substituted + Undecaprenyl phosphate in the cytoplasm. Teichoic acid glucose substituted export, no gene assigned. MetaNetX MNXR28653.
- Peptidoglycan polymer (n-1 subunits) + Prenol-45n teichoic acid <=> glycerol teichoic acid (n=45), linked, unsubstituted + Undecaprenyl phosphate in the cytoplasm. Teichoic acid unsubstituted export, no gene assigned. MetaNetX MNXR28652.
- Prenol-45n teichoic acid + 45 UDPglucose <=> 45 H+ + Prenol-45n teichoic acid-glucose substituted + 45 UDP in the cytoplasm. Polyglycerol-phosphate alpha-glucosyltransferase, no gene assigned. MetaNetX MNXR80491.
- Acetyl-CoA + D-Glucosamine 1-phosphate => N-Acetyl-D-glucosamine 1-phosphate + CoA + H+ in the cytoplasm. glucosamine-1-phosphate N-acetyltransferase (EC 2.3.1.157), encoded by ERR2221181.contigs.RAST.CDS.2422 and unknown gene. MetaNetX MNXR2417.
- ATP + Ammonium + Undecaprenyl-diphospho-N-acetylmuramoyl-(N-acetylglucosamine)-L-alanyl-D-glutamyl-L-lysyl-D-alanyl-D-alanine => ADP + H+ + phosphate + Undecaprenyl-diphospho-N-acetylmuramoyl-(N-acetylglucosamine)-L-alanyl-D-glutaminyl-L-lysyl-D-alanyl-D-alanine in the cytoplasm. glutamine synthetase (uaaAgld) (EC 6.3.1.2), encoded by ERR2221181.contigs.RAST.CDS.1414. MetaNetX MNXR83019.
- Glycerol 3-phosphate + fa6coa,Iso-C16:0 CoA Isohexadecanoyl-CoA <=> 1-hexadecanoyl-sn-glycerol 3-phosphate + CoA in the cytoplasm. Hexadecanoyl(palmitoyl)-glycerol-3-phosphate O-acyltransferase, encoded by ERR2221181.contigs.RAST.CDS.1263 and ERR2221181.contigs.RAST.CDS.866. MetaNetX MNXR80496.
- D-Glucosamine 1-phosphate <=> D-Glucosamine 6-phosphate in the cytoplasm. phosphoglucosamine mutase (EC 5.4.2.10), encoded by ERR2221181.contigs.RAST.CDS.2187 or ERR2221181.contigs.RAST.CDS.1221. MetaNetX MNXR4183.
- Glycerol 3-phosphate + Stearoyl-CoA (n-C18:0CoA) => 1-octadecanoyl-sn-glycerol 3-phosphate + CoA in the cytoplasm. Stearoyl-glycerol-3-phosphate O-acyltransferase, encoded by ERR2221181.contigs.RAST.CDS.1263 and ERR2221181.contigs.RAST.CDS.866. MetaNetX MNXR92341.
- Glycerol 3-phosphate + Tetradecanoyl-CoA (n-C14:0CoA) <=> 1-tetradecanoyl-sn-glycerol 3-phosphate + CoA in the cytoplasm. Tetradecanoyl-CoA(myristoyl)-glycerol-3-phosphate O-acyltransferase, encoded by ERR2221181.contigs.RAST.CDS.1263 and ERR2221181.contigs.RAST.CDS.866. MetaNetX MNXR28660.
- dTDP-4-dehydro-6-deoxy-alpha-D-glucose(2-) => dTDP-4-dehydro-6-deoxy-L-mannose(2-) in the cytoplasm. DTDP-4-Dehydrorhamnose 3, 5-Epimerase (EC 5.1.3.13), encoded by ERR2221181.contigs.RAST.CDS.1166. MetaNetX MNXR74752.
- H+ + NADPH + UDP-N-acetyl-3-O-(1-carboxyvinyl)-D-glucosamine => NADP+ + UDP-N-acetylmuramate in the cytoplasm. UDP-N-acetylenolpyruvoylglucosamine reductase (EC 1.1.1.158), encoded by ERR2221181.contigs.RAST.CDS.517. MetaNetX MNXR55988.
- L-alanine + ATP + UDP-N-acetylmuramate => ADP + H+ + phosphate + UDP-N-acetylmuramoyl-L-alanine in the cytoplasm. UDP-N-acetylmuramoyl-L-alanine synthetase (EC 6.3.2.8), encoded by ERR2221181.contigs.RAST.CDS.1037. MetaNetX MNXR55986.
- ATP + D-Glutamate + UDP-N-acetylmuramoyl-L-alanine => ADP + H+ + phosphate + UDP-N-acetylmuramoyl-L-alanyl-D-glutamate in the cytoplasm. UDP-N-acetylmuramoyl-L-alanyl-D-glutamate synthetase (EC 6.3.2.9), encoded by ERR2221181.contigs.RAST.CDS.2958. MetaNetX MNXR5205.
- meso-2,6-Diaminoheptanedioate + ATP + UDP-N-acetylmuramoyl-L-alanyl-D-glutamate => ADP + H+ + phosphate + UDP-N-acetylmuramoyl-L-alanyl-D-gamma-glutamyl-meso-2,6-diaminopimelate in the cytoplasm. UDP-N-acetylmuramoyl-L-alanyl-D-glutamyl-meso-2,6-diaminopimelate synthetase (EC 6.3.2.13), encoded by ERR2221181.contigs.RAST.CDS.2938. MetaNetX MNXR5186.
- D-Alanyl-D-alanine + ATP + UDP-N-acetylmuramoyl-L-alanyl-D-gamma-glutamyl-meso-2,6-diaminopimelate => ADP + H+ + phosphate + UDP-N-acetylmuramoyl-L-alanyl-D-glutamyl-meso-2,6-diaminopimeloyl-D-alanyl-D-alanine in the cytoplasm. UDP-N-acetylmuramoyl-L-alanyl-D-glutamyl-meso-2,6-diaminopimeloyl-D-alanyl-D-alanine synthetase (EC 6.3.2.15), no gene assigned. MetaNetX MNXR5251.
- Farnesyl diphosphate + 8 Isopentenyl diphosphate => 8 Diphosphate + Undecaprenyl diphosphate in the cytoplasm. Undecaprenyl diphosphate synthase (EC 2.5.1.31), encoded by ERR2221181.contigs.RAST.CDS.367. MetaNetX MNXR55990.